NADH repair

Organism: Helianthus annuus
Source: SunflowerCyc enzyme list, placed on PMN pathways by enzyme name (computationally predicted pathway/genome database)

Identifier: PWY-6938
Pathway class: Generation of Precursor Metabolites and Energy
Evidence in the reference record: computational

Summary (from the reference record of this pathway):
Studies in the 1950's have shown that glyceraldehyde 3-phosphate dehydrogenase slowly catalyzes the formation of a hydrated form of NADH, called NADHX, from NADH [PMID 13174589]. The equilibrium of this hydration reaction is in favor (100/1) of the hydrated form [PMID 3061454], making the reaction virtually irreversible. In addition, NADHX can be formed spontaneously from NADH under slightly acidic conditions.

NADHX and NADPHX are inhibitors of several dehydrogenases [PMID 9851831] and it is thus important to eliminate them. This is achieved by the enzyme ATP-dependent NAD(P)H-hydrate dehydratase which has been originally described from yeast [Meinhart56]. Upon identification of the yeast enzyme it was found that homologs are found in the overwhelming majority of eukaryotes and prokaryotes. The human and yeast enzymes also accept (S)-NADPHX, with higher maximal activity [PMID 21994945].

Since both (R)-NADHX and (S)-NADHX are formed, but ATP-dependent NAD(P)H-hydrate dehydratase can only accept the S-form, the R form needs to be epimerized to the S-form before it can converted back to NADH. This is achieved by the enzyme NADHX epimerase [PMID 21994945].

While the two enzymes are encoded by two different genes in yeast and humans, in Escherichia coli a single bifunctional protein (encoded by the YjeF gene) is responsible for catalyzing both reactions. However, that protein differs from the eukaryotic proteins by using ADP rather than ATP to drive the dehydration reaction [PMID 21994945].

Reaction steps:
1. NADH + H2O => (R)-NADHX (RXN-12754; spontaneous)
2. (R)-NADHX => (S)-NADHX (EC 5.1.99.6; RXN-12752)
   enzyme: NADHX epimerase, encoded by HanXRQChr02g0047071
3. NADH + H2O => (S)-NADHX (RXN-12753; spontaneous)
4. ATP + (S)-NADHX => H+ + phosphate + NADH + ADP (EC 4.2.1.93; 4.2.1.93-RXN)
   enzyme: ATP-dependent NADH-hydrate dehydratase, encoded by HanXRQChr12g0359311
   follows step 2

Genes (2): HanXRQChr02g0047071, HanXRQChr12g0359311
